# Tryptophan metabolism - Penaeus chinensis (fleshy prawn)
KEGG pathway pchn00380
Organism: Penaeus chinensis (fleshy prawn) (Eukaryotes > Animals > other Arthropods > Crustaceans)
Derived from the reference map by orthology, which does not show that the pathway is active here.
Class: Metabolism > Amino acid metabolism

[Tryptophan metabolism, tryptophan => kynurenine => 2-aminomuconate (module M00038, complete in this genome)]
(1) L-Tryptophan => L-Formylkynurenine. L-Tryptophan + Oxygen <=> L-Formylkynurenine (R00678, EC 1.13.11.11). Catalysed by tryptophan 2,3-dioxygenase: vermilion (125031726).
(2) L-Formylkynurenine => L-Kynurenine. L-Formylkynurenine + H2O <=> Formate + L-Kynurenine (R01959, EC 3.5.1.9). Catalysed by arylformamidase: 125037103.
(3) L-Kynurenine => 3-Hydroxy-L-kynurenine. L-Kynurenine + Oxygen + NADPH + H+ <=> 3-Hydroxy-L-kynurenine + NADP+ + H2O (R01960, EC 1.14.13.9). Catalysed by kynurenine 3-monooxygenase: cn (125042719).
(4) 3-Hydroxy-L-kynurenine => 3-Hydroxyanthranilate. 3-Hydroxy-L-kynurenine + H2O <=> 3-Hydroxyanthranilate + L-Alanine (R02668, EC 3.7.1.3). Catalysed by kynureninase: 125025024, 125025096.
(5) 3-Hydroxyanthranilate => 2-Amino-3-carboxymuconate semialdehyde. 3-Hydroxyanthranilate + Oxygen <=> 2-Amino-3-carboxymuconate semialdehyde (R02665, EC 1.13.11.6). Catalysed by 3-hydroxyanthranilate 3,4-dioxygenase: 125027780.
(6) 2-Amino-3-carboxymuconate semialdehyde => 2-Aminomuconate semialdehyde. 2-Amino-3-carboxymuconate semialdehyde <=> 2-Aminomuconate semialdehyde + CO2 (R04323, EC 4.1.1.45). Catalysed by aminocarboxymuconate-semialdehyde decarboxylase: 125031869.
(7) 2-Aminomuconate semialdehyde => 2-Aminomuconate. 2-Aminomuconate semialdehyde + NAD+ + H2O <=> 2-Aminomuconate + H+ + NADH (R03889, EC 1.2.1.32). Catalysed by aminomuconate-semialdehyde dehydrogenase: 125043022.

[Further reactions]
  5-Hydroxy-L-tryptophan => Serotonin. 5-Hydroxy-L-tryptophan <=> Serotonin + CO2 (R02701, EC 4.1.1.28). Catalysed by aromatic-L-amino-acid/L-tryptophan decarboxylase: 125031311.
  L-Tryptophan => Tryptamine. L-Tryptophan <=> Tryptamine + CO2 (R00685, EC 4.1.1.105, 4.1.1.28). Catalysed by aromatic-L-amino-acid/L-tryptophan decarboxylase: 125031311.
  3-Hydroxyanthranilate => Cinnavalininate. 2 3-Hydroxyanthranilate + 4 Oxygen <=> Cinnavalininate + 2 Superoxide + 2 Hydrogen peroxide + 2 H+ (R02670, EC 1.11.1.6). Catalysed by catalase: 125041340.
  Indole-3-acetaldehyde => Indole-3-acetate. Indole-3-acetaldehyde + NAD+ + H2O <=> Indole-3-acetate + NADH + H+ (R02678, EC 1.2.1.3). Catalysed by aldehyde dehydrogenase (NAD+): Aldh (125029622), 125030608, 125045456; aldehyde dehydrogenase family 9 member A1: 125024670; aldehyde dehydrogenase family 7 member A1: Aldh7A1 (125041933).
  L-Formylkynurenine => Formylanthranilate. L-Formylkynurenine + H2O <=> Formylanthranilate + L-Alanine (R03936, EC 3.7.1.3). Catalysed by kynureninase: 125025024, 125025096.
  Formylanthranilate => Anthranilate. Formylanthranilate + H2O <=> Formate + Anthranilate (R00988, EC 3.5.1.9). Catalysed by arylformamidase: 125037103.
  L-Kynurenine => Anthranilate. L-Kynurenine + H2O <=> Anthranilate + L-Alanine (R00987, EC 3.7.1.3). Catalysed by kynureninase: 125025024, 125025096.
  L-Kynurenine => 4-(2-Aminophenyl)-2,4-dioxobutanoate. L-Kynurenine + 2-Oxoglutarate <=> 4-(2-Aminophenyl)-2,4-dioxobutanoate + L-Glutamate (R01956, EC 2.6.1.7). Catalysed by kynurenine---oxoglutarate transaminase / cysteine-S-conjugate beta-lyase / glutamine---phenylpyruvate transaminase: 125031502; kynurenine/2-aminoadipate aminotransferase: 125044894, 125044941, 125044998, 125044999, 125045004, 125045013, 125045126.
  3-Hydroxy-L-kynurenine => 4-(2-Amino-3-hydroxyphenyl)-2,4-dioxobutanoate. 3-Hydroxy-L-kynurenine + 2-Oxoglutarate <=> 4-(2-Amino-3-hydroxyphenyl)-2,4-dioxobutanoate + L-Glutamate (R04171, EC 2.6.1.7). Catalysed by kynurenine---oxoglutarate transaminase / cysteine-S-conjugate beta-lyase / glutamine---phenylpyruvate transaminase: 125031502; kynurenine/2-aminoadipate aminotransferase: 125044894, 125044941, 125044998, 125044999, 125045004, 125045013, 125045126.
  3-Hydroxykynurenamine => 4,8-Dihydroxyquinoline. 3-Hydroxykynurenamine + Oxygen <=> 4,8-Dihydroxyquinoline + Ammonia + Hydrogen peroxide (R04907, EC 1.4.3.4). Catalysed by monoamine oxidase: 125047895.
  2-Oxoadipate => Glutaryl-CoA. 2-Oxoadipate + CoA + NAD+ <=> Glutaryl-CoA + CO2 + NADH + H+ (R01933, EC 1.2.1.-). Catalysed by dihydrolipoyl dehydrogenase: 125044362; 2-oxoglutarate dehydrogenase E2 component (dihydrolipoamide succinyltransferase): 125034707; 2-oxoadipate dehydrogenase E1 component: 125044782.
  Glutaryl-CoA => Crotonoyl-CoA. Glutaryl-CoA + Electron-transferring flavoprotein <=> Crotonoyl-CoA + Reduced electron-transferring flavoprotein + CO2 (R02488, EC 1.3.8.6). Catalysed by glutaryl-CoA dehydrogenase: 125028856.
  Crotonoyl-CoA => (S)-3-Hydroxybutanoyl-CoA. (S)-3-Hydroxybutanoyl-CoA <=> Crotonoyl-CoA + H2O (R03026, EC 4.2.1.17). Catalysed by enoyl-CoA hydratase: Echs1 (125046204); enoyl-CoA hydratase / long-chain 3-hydroxyacyl-CoA dehydrogenase: Mtpalpha (125039425).
  (S)-3-Hydroxybutanoyl-CoA => Acetoacetyl-CoA. (S)-3-Hydroxybutanoyl-CoA + NAD+ <=> Acetoacetyl-CoA + NADH + H+ (R01975, EC 1.1.1.35). Catalysed by 3-hydroxyacyl-CoA dehydrogenase: 125032940.
  Acetoacetyl-CoA => Acetyl-CoA. 2 Acetyl-CoA <=> CoA + Acetoacetyl-CoA (R00238, EC 2.3.1.9). Catalysed by acetyl-CoA C-acetyltransferase: Acat1 (125026514), Acat2 (125033389).
  5-Hydroxy-N-formylkynurenine => 5-Hydroxykynurenine. 5-Hydroxy-N-formylkynurenine + H2O <=> 5-Hydroxykynurenine + Formate (R04911, EC 3.5.1.9). Catalysed by arylformamidase: 125037103.
  5-Hydroxykynurenine => 5-Hydroxykynurenamine. 5-Hydroxykynurenamine + CO2 <=> 5-Hydroxykynurenine (R04909, EC 4.1.1.28). Catalysed by aromatic-L-amino-acid/L-tryptophan decarboxylase: 125031311.
  5-Hydroxykynurenamine => 4,6-Dihydroxyquinoline. 5-Hydroxykynurenamine + H2O + Oxygen <=> 4,6-Dihydroxyquinoline + Ammonia + Hydrogen peroxide + H2O (R04908, EC 1.4.3.4). Catalysed by monoamine oxidase: 125047895.
  Serotonin => 5-Hydroxyindoleacetaldehyde. Serotonin + H2O + Oxygen <=> 5-Hydroxyindoleacetaldehyde + Ammonia + Hydrogen peroxide (R02908, EC 1.4.3.4). Catalysed by monoamine oxidase: 125047895.
  5-Hydroxyindoleacetaldehyde => 5-Hydroxyindoleacetate. 5-Hydroxyindoleacetaldehyde + NAD+ + H2O <=> 5-Hydroxyindoleacetate + H+ + NADH (R04903, EC 1.2.1.3). Catalysed by aldehyde dehydrogenase (NAD+): Aldh, 125030608, 125045456; aldehyde dehydrogenase family 9 member A1: 125024670; aldehyde dehydrogenase family 7 member A1: Aldh7A1.
  Serotonin => N-Methylserotonin. S-Adenosyl-L-methionine + Serotonin <=> S-Adenosyl-L-homocysteine + N-Methylserotonin (R02910, EC 2.1.1.49). Catalysed by methyltransferase: 125036405.
  Tryptamine => Indole-3-acetaldehyde. Tryptamine + H2O + Oxygen <=> Indole-3-acetaldehyde + Ammonia + Hydrogen peroxide (R02173, EC 1.4.3.4). Catalysed by monoamine oxidase: 125047895.
  Tryptamine => N-Methyltryptamine. S-Adenosyl-L-methionine + Tryptamine <=> S-Adenosyl-L-homocysteine + N-Methyltryptamine (R02174, EC 2.1.1.49). Catalysed by methyltransferase: 125036405.

[Modules complete in this genome]
  Tryptophan metabolism, tryptophan => kynurenine => 2-aminomuconate (M00038)
